RNA biosynthesis > transcriptional regulation > transcriptional repression
Brassica rapa, MapMan bin assignment (PLAZA 5.0)

Identifier: 15.5.51
Parent bin: RNA biosynthesis > transcriptional regulation
Child terms with annotated genes: RNA biosynthesis > transcriptional regulation > transcriptional repression > transcriptional co-repressor (TPL/TPR) (8); RNA biosynthesis > transcriptional regulation > transcriptional repression > transcriptional co-repressor (ECAP) (1); RNA biosynthesis > transcriptional regulation > transcriptional repression > transcriptional co-repressor (AFP/NINJA) (13); RNA biosynthesis > transcriptional regulation > transcriptional repression > transcriptional repressor (TIE/SPL) (8); RNA biosynthesis > transcriptional regulation > transcriptional repression > transcriptional repressor (NF-X1) (4); RNA biosynthesis > transcriptional regulation > transcriptional repression > LEUNIG-SEUSS repressor complex (13); RNA biosynthesis > transcriptional regulation > transcriptional repression > PPD-KIX repressor complex (6)

RNA biosynthesis > transcriptional regulation > transcriptional repression > transcriptional co-repressor (TPL/TPR) (8):
BraA07t30313Z, BraA02t08861Z, BraA06t24342Z, BraA06t26640Z, BraA09t41496Z, BraA01t03801Z, BraA03t13105Z, BraA05t22103Z

RNA biosynthesis > transcriptional regulation > transcriptional repression > transcriptional co-repressor (ECAP) (1):
- BraA07t30041Z

RNA biosynthesis > transcriptional regulation > transcriptional repression > transcriptional co-repressor (AFP/NINJA) (13):
- BraA07t30794Z
- BraA01t00851Z
- BraA03t12449Z
- BraSC197t45806Z
- BraA07t31146Z
- BraA02t08661Z
- BraA06t24170Z
- BraA06t26901Z
- BraA03t12695Z
- BraA03t14909Z
- BraA09t36044Z
- BraA01t04391Z
- BraA09t41643Z

RNA biosynthesis > transcriptional regulation > transcriptional repression > transcriptional repressor (TIE/SPL) (8):
- BraA01t00855Z
- BraA01t01800Z
- BraA03t11156Z
- BraA03t14788Z
- BraA07t27854Z
- BraA09t36915Z
- BraA09t39247Z
- BraA09t41288Z

RNA biosynthesis > transcriptional regulation > transcriptional repression > transcriptional repressor (NF-X1) (4):
BraA06t23896Z, BraA08t35327Z, BraA09t41859Z, BraA10t45111Z

RNA biosynthesis > transcriptional regulation > transcriptional repression > LEUNIG-SEUSS repressor complex (13):
BraA08t33765Z, BraSC36t46031Z, BraA04t18027Z, BraA05t21101Z, BraA03t14675Z, BraA03t15193Z, BraA01t01632Z, BraA03t14676Z, BraA02t09129Z, BraA03t11086Z, BraA05t20231Z, BraA08t34060Z, BraA01t00552Z

RNA biosynthesis > transcriptional regulation > transcriptional repression > PPD-KIX repressor complex (6):
BraA01t00571Z, BraA01t02209Z, BraA01t03234Z, BraA03t15176Z, BraA07t28614Z, BraA08t33131Z
